Gluconeogenesis in Leptogranulimonas caecicola TOC12

Genome GCF_023168405.1 (Actinomycetota); 3 of 6 orthologous groups present.

- PpsA, Phosphoenolpyruvate synthase/pyruvate phosphate dikinase (COG0574; EC 2.7.9.1;EC 2.7.9.2): OR601_RS05100 (WP_136012569.1, 920 aa)
- PckA, Phosphoenolpyruvate carboxykinase, ATP-dependent (COG1866; EC 4.1.1.49): OR601_RS05410 (WP_136013163.1, 535 aa)
- FbpC, Fructose-1,6-bisphosphatase (COG3855; EC 3.1.3.11): OR601_RS03820 (WP_265592261.1, 634 aa)
Not found in this genome: PckG (COG1274), Fbp (COG0158), SuhB (COG0483)
